2-deoxy-D-ribose 1-phosphate degradation in Paenibacillus durus

Class: Carbohydrate degradation. Proteins placed by automatic annotation (unreviewed entries).

Sub-pathway: D-glyceraldehyde 3-phosphate and acetaldehyde from 2-deoxy-alpha-D-ribose 1-phosphate
Step 2 of 2: deoxyribose-phosphate aldolase (EC 4.1.2.4). Genes: deoC (PDUR_23425, A0A089HR84)
  2-deoxy-D-ribose 5-phosphate = D-glyceraldehyde 3-phosphate + acetaldehyde [RHEA:12821]
